Amino sugar and nucleotide sugar metabolism - Sulfitobacter indolifex
KEGG pathway sinl00520
Organism: Sulfitobacter indolifex (Prokaryotes > Bacteria > Alphaproteobacteria > Sulfitobacter)
Derived from the reference map by orthology, which does not show that the pathway is active here.
Class: Metabolism > Glycan biosynthesis and metabolism

## UDP-MurNAc biosynthesis, Fru-6P => UDP-MurNAc (module M00995, complete in this genome)
1. D-Fructose 6-phosphate => D-Glucosamine 6-phosphate. L-Glutamine + D-Fructose 6-phosphate <=> L-Glutamate + D-Glucosamine 6-phosphate (R00768, EC 2.6.1.16). Catalysed by glutamine---fructose-6-phosphate transaminase (isomerizing): nodM (DSM14862_01151).
2. D-Glucosamine 6-phosphate <=> alpha-D-Glucosamine 1-phosphate. alpha-D-Glucosamine 1-phosphate <=> D-Glucosamine 6-phosphate (R02060, EC 5.4.2.10). Catalysed by phosphoglucosamine mutase: glmM (DSM14862_01068).
3. alpha-D-Glucosamine 1-phosphate => N-Acetyl-alpha-D-glucosamine 1-phosphate. Acetyl-CoA + alpha-D-Glucosamine 1-phosphate <=> CoA + N-Acetyl-alpha-D-glucosamine 1-phosphate (R05332, EC 2.3.1.157). Catalysed by bifunctional UDP-N-acetylglucosamine pyrophosphorylase / glucosamine-1-phosphate N-acetyltransferase: glmU (DSM14862_01152).
4. N-Acetyl-alpha-D-glucosamine 1-phosphate => UDP-N-acetyl-alpha-D-glucosamine. UTP + N-Acetyl-alpha-D-glucosamine 1-phosphate <=> Diphosphate + UDP-N-acetyl-alpha-D-glucosamine (R00416, EC 2.7.7.23). Catalysed by bifunctional UDP-N-acetylglucosamine pyrophosphorylase / glucosamine-1-phosphate N-acetyltransferase: glmU.
5. UDP-N-acetyl-alpha-D-glucosamine => UDP-N-acetyl-3-(1-carboxyvinyl)-D-glucosamine. Phosphoenolpyruvate + UDP-N-acetyl-alpha-D-glucosamine <=> UDP-N-acetyl-3-(1-carboxyvinyl)-D-glucosamine + Orthophosphate (R00660, EC 2.5.1.7). Catalysed by UDP-N-acetylglucosamine 1-carboxyvinyltransferase: murA (DSM14862_02647).
6. UDP-N-acetyl-3-(1-carboxyvinyl)-D-glucosamine => UDP-N-acetylmuramate. UDP-N-acetylmuramate + NAD+ <=> UDP-N-acetyl-3-(1-carboxyvinyl)-D-glucosamine + NADH + H+ (R03191, EC 1.3.1.98). Catalysed by UDP-N-acetylmuramate dehydrogenase: murB (DSM14862_01105). Alternatively: UDP-N-acetylmuramate + NADP+ <=> UDP-N-acetyl-3-(1-carboxyvinyl)-D-glucosamine + NADPH + H+ (R03192, EC 1.3.1.98). Catalysed by UDP-N-acetylmuramate dehydrogenase: murB.

## UDP-Glc biosynthesis, Glc => UDP-Glc (module M00549, complete in this genome)
1. alpha-D-Glucose => alpha-D-Glucose 6-phosphate. ATP + alpha-D-Glucose <=> ADP + alpha-D-Glucose 6-phosphate (R01786, EC 2.7.1.2). Catalysed by glucokinase: glk_2 (DSM14862_02356).
2. alpha-D-Glucose 6-phosphate <=> D-Glucose 1-phosphate. D-Glucose 1-phosphate <=> alpha-D-Glucose 6-phosphate (R00959, EC 5.4.2.2). Catalysed by phosphomannomutase / phosphoglucomutase: algC (DSM14862_02316).
3. D-Glucose 1-phosphate <=> UDP-glucose. UTP + D-Glucose 1-phosphate <=> Diphosphate + UDP-glucose (R00289, EC 2.7.7.9). Catalysed by UTP--glucose-1-phosphate uridylyltransferase: gtaB_1 (DSM14862_00017), gtaB_2 (DSM14862_03538).

## UDP-Xyl/L-Ara biosynthesis, UDP-Glc => UDP-Xyl => UDP-L-Ala (module M00997, complete in this genome)
1. UDP-glucose => UDP-glucuronate. UDP-glucose + H2O + 2 NAD+ <=> UDP-glucuronate + 2 NADH + 2 H+ (R00286, EC 1.1.1.22). Catalysed by UDPglucose 6-dehydrogenase: ugd_1 (DSM14862_03461), ugd_2 (DSM14862_03521), ugd_3 (DSM14862_03646).
2. UDP-glucuronate => UDP-D-xylose. UDP-glucuronate <=> UDP-D-xylose + CO2 (R01384, EC 4.1.1.35). Catalysed by UDP-glucuronate decarboxylase: galE1_2 (DSM14862_03478), galE1_4 (DSM14862_03629).
3. UDP-D-xylose <=> UDP-L-arabinose. UDP-L-arabinose <=> UDP-D-xylose (R01473, EC 5.1.3.5). Catalysed by UDP-arabinose 4-epimerase: galE_3 (DSM14862_03479), galE_5 (DSM14862_03628).

## GDP-Man biosynthesis, Fru-6P => GDP-Man (module M01000, complete in this genome)
1. D-Fructose 6-phosphate <=> D-Mannose 6-phosphate. D-Mannose 6-phosphate <=> D-Fructose 6-phosphate (R00772, EC 5.3.1.8). Catalysed by mannose-1-phosphate guanylyltransferase / mannose-6-phosphate isomerase: algA_1 (DSM14862_03340), algA_2 (DSM14862_03767).
2. D-Mannose 6-phosphate <=> D-Mannose 1-phosphate (R01818, EC 5.4.2.8). Catalysed by phosphomannomutase / phosphoglucomutase: algC.
3. D-Mannose 1-phosphate <=> GDP-mannose. GTP + D-Mannose 1-phosphate <=> Diphosphate + GDP-mannose (R00885, EC 2.7.7.13). Catalysed by mannose-1-phosphate guanylyltransferase / mannose-6-phosphate isomerase: algA_1, algA_2.

## UDP-Galf biosynthesis, UDP-Glc => UDP-Galf (module M01004, complete in this genome)
1. UDP-glucose <=> UDP-alpha-D-galactose (R00291, EC 5.1.3.2). Catalysed by UDP-glucose 4-epimerase: galE_1 (DSM14862_00016), galE_2 (DSM14862_03381), galE_4 (DSM14862_03537), galE_6 (DSM14862_03726).
2. UDP-alpha-D-galactose <=> UDP-alpha-D-galactofuranose (R00505, EC 5.4.99.9). Catalysed by UDP-galactopyranose mutase: rfbD_1 (DSM14862_01958).

## UDP-MurNAc biosynthesis, anhMurNAc => UDP-MurNAc (module M00996, partly present)
1. 1,6-Anhydro-N-acetyl-beta-muramate => N-Acetylmuramic acid 6-phosphate. ATP + 1,6-Anhydro-N-acetyl-beta-muramate + H2O <=> ADP + N-Acetylmuramic acid 6-phosphate (R12755, EC 2.7.1.170). Catalysed by anhydro-N-acetylmuramic acid kinase: anmK (DSM14862_01645).
2. N-Acetylmuramic acid 6-phosphate => N-Acetylmuramate. Reaction R11785. No gene is listed for this step.
3. N-Acetylmuramate => N-Acetylmuramic acid alpha-1-phosphate. N-Acetylmuramate + ATP <=> N-Acetylmuramic acid alpha-1-phosphate + ADP (R11024, EC 2.7.1.221). Catalysed by N-acetylmuramate 1-kinase: amgK (DSM14862_00097).
4. N-Acetylmuramic acid alpha-1-phosphate => UDP-N-acetylmuramate. N-Acetylmuramic acid alpha-1-phosphate + UTP <=> UDP-N-acetylmuramate + Diphosphate (R11025, EC 2.7.7.99). Catalysed by N-acetyl-alpha-D-muramate 1-phosphate uridylyltransferase: murU (DSM14862_00096).

## Further reactions
- UDP-glucuronate <=> UDP-D-galacturonate (R01385, EC 5.1.3.6). Catalysed by UDP-glucuronate 4-epimerase: galE1_1 (DSM14862_03287), galE1_3 (DSM14862_03536).
- UDP-N-acetyl-alpha-D-glucosamine <=> UDP-N-acetyl-D-mannosamine (R00420, EC 5.1.3.14). Catalysed by UDP-N-acetylglucosamine 2-epimerase (non-hydrolysing): wbpI (DSM14862_03525).
- N-Acetyl-D-glucosamine 6-phosphate => D-Glucosamine 6-phosphate. N-Acetyl-D-glucosamine 6-phosphate + H2O <=> D-Glucosamine 6-phosphate + Acetate (R02059, EC 3.5.1.25). Catalysed by N-acetylglucosamine-6-phosphate deacetylase: agaAII (DSM14862_03104).
- N-Acetyl-D-glucosamine => N-Acetyl-alpha-D-glucosamine 1-phosphate. N-Acetyl-D-glucosamine + ATP <=> N-Acetyl-alpha-D-glucosamine 1-phosphate + ADP (R08968, EC 2.7.1.162, 2.7.1.-). Catalysed by N-acetylmuramate 1-kinase: amgK.
- D-Glucosamine => D-Glucosamine 6-phosphate. ATP + D-Glucosamine <=> ADP + D-Glucosamine 6-phosphate (R01961, EC 2.7.1.8). Catalysed by glucosamine kinase: gspK (DSM14862_03105).
- Chitobiose => N-Acetyl-D-glucosamine. Chitobiose + H2O <=> 2 N-Acetyl-D-glucosamine (R00022, EC 3.2.1.52). Catalysed by beta-N-acetylhexosaminidase: nagZ (DSM14862_01663).
- alpha-D-Glucose 6-phosphate <=> beta-D-Fructose 6-phosphate (R02740, EC 5.3.1.9). Catalysed by glucose-6-phosphate isomerase: pgi (DSM14862_01431).
- alpha-D-Glucose 6-phosphate <=> D-Fructose 6-phosphate (R13199, EC 5.3.1.9). Catalysed by glucose-6-phosphate isomerase: pgi.
- D-Glucose 1-phosphate => dTDP-glucose. dTTP + D-Glucose 1-phosphate <=> Diphosphate + dTDP-glucose (R02328, EC 2.7.7.24). Catalysed by glucose-1-phosphate thymidylyltransferase: rfbA_1 (DSM14862_03318), rfbA_2 (DSM14862_03795).
- UDP-L-arabinose <=> UDP-L-arabinofuranose (R09009, EC 5.4.99.9). Catalysed by UDP-galactopyranose mutase: rfbD_1.
- D-Mannose => D-Mannose 6-phosphate. Protein N(pi)-phospho-L-histidine + D-Mannose <=> Protein histidine + D-Mannose 6-phosphate (R02630, EC 2.7.1.191). Catalysed by mannose PTS system EIIA component: manX (DSM14862_02955).
- D-Fructose => D-Fructose 6-phosphate. ATP + D-Fructose <=> ADP + D-Fructose 6-phosphate (R00760, EC 2.7.1.4). Catalysed by fructokinase: scrK (DSM14862_02669), DSM14862_03839.

## Modules complete in this genome
- UDP-Glc biosynthesis, Glc => UDP-Glc (M00549)
- UDP-GlcNAc biosynthesis, prokaryotes, Fru-6P => UDP-GlcNAc (M00909)
- UDP-MurNAc biosynthesis, Fru-6P => UDP-MurNAc (M00995)
- UDP-Xyl/L-Ara biosynthesis, UDP-Glc => UDP-Xyl => UDP-L-Ala (M00997)
- UDP-GlcA/GalA biosynthesis, UDP-Glc => UDP-GlcA => UDP-GalA (M00999)
- UDP-Galf biosynthesis, UDP-Glc => UDP-Galf (M01004)
- GDP-Man biosynthesis, Fru-6P => GDP-Man (M01000)
